Malonyl-CoA biosynthesis in Allosediminivita pacifica

Class: Lipid metabolism. Proteins placed by automatic annotation (unreviewed entries).

Sub-pathway: malonyl-CoA from acetyl-CoA
Step 1 of 1: biotin carboxylase (EC 6.3.4.14). Genes: C8N44_1314 (A0A2T6ABG3)
  N(6)-biotinyl-L-lysyl-[protein] + hydrogencarbonate + ATP = N(6)-carboxybiotinyl-L-lysyl-[protein] + ADP + phosphate + H(+) [RHEA:13501]
Step 1 of 1: acetyl-CoA carboxytransferase (EC 2.1.3.15). Genes: accA (C8N44_13717, A0A2T6A6H1), accD (C8N44_104150, A0A2T6B425)
  N(6)-carboxybiotinyl-L-lysyl-[protein] + acetyl-CoA = N(6)-biotinyl-L-lysyl-[protein] + malonyl-CoA [RHEA:54728]
